Pathway: Cationic antimicrobial peptide (CAMP) resistance - Ochrobactrum sp. MT180101
KEGG pathway ocr01503
Organism: Ochrobactrum sp. MT180101 (Prokaryotes > Bacteria > Alphaproteobacteria > Ochrobactrum)
The steps and any description are KEGG's general ones. This genome's genes are matched to them by orthology.
Class: Human Diseases > Drug resistance: antimicrobial

## Interactions and regulation (reference wiring, genes placed by orthology)
* Key: -> activation, -| inhibition, => induced expression, =| repressed expression, --- binding, -+- dissociation, ..> indirect effect, -/- lost interaction, ... state change.
* HGK82_00985 [acrA] group (HGK82_00985 [acrA], HGK82_01155 [acrA], HGK82_03960 [acrA], HGK82_05065 [acrA]) --- bepE group (bepE, HGK82_00990 [acrB], HGK82_03965 [acrB], HGK82_05070 [acrB])
* the complex of HGK82_00985 [acrA] group + bepE group --- HGK82_04705 [tolC]/HGK82_23680 [tolC]
* lpxA -> KDO2-lipid A

## Genes
* HGK82_10990: phosphoethanolamine transferase [K03760; EC 2.7.8.43]
* HGK82_04570: N-acetylmuramoyl-L-alanine amidase [K01448; EC 3.5.1.28]
* HGK82_01645: L,D-transpeptidase [K19236]
* HGK82_02605: L,D-transpeptidase [K19236]
* HGK82_05645: L,D-transpeptidase [K19236]
* HGK82_12675: L,D-transpeptidase [K19236]
* HGK82_13160: L,D-transpeptidase [K19236]
* HGK82_18110: L,D-transpeptidase [K19236]
* HGK82_18195: L,D-transpeptidase [K19236]
* HGK82_02765: Do family serine endopeptidase [K04771; EC 3.4.21.107]
* HGK82_07400: Do family serine endopeptidase [K04771; EC 3.4.21.107]
* HGK82_00985: efflux RND transporter periplasmic adaptor subunit [K03585]
* HGK82_01155: efflux RND transporter periplasmic adaptor subunit [K03585]
* HGK82_03960: efflux RND transporter periplasmic adaptor subunit [K03585]
* HGK82_05065: efflux RND transporter periplasmic adaptor subunit [K03585]
* HGK82_00990: efflux RND transporter permease subunit [K18138]
* bepE (HGK82_01160): multidrug efflux RND transporter permease subunit BepE [K18138]
* HGK82_03965: efflux RND transporter permease subunit [K18138]
* HGK82_05070: efflux RND transporter permease subunit [K18138]
* HGK82_04705: TolC family outer membrane protein [K12340]
* HGK82_23680: TolC family outer membrane protein [K12340]
* lpxA (HGK82_05715): acyl-ACP--UDP-N-acetylglucosamine O-acyltransferase [K00677; EC 2.3.1.129]
* mprF (HGK82_20720): bifunctional lysylphosphatidylglycerol flippase/synthetase MprF [K14205; EC 2.3.2.3]
